Folate transport and metabolism - Mycoplasmopsis bovis Hubei-1
KEGG pathway mbh04981
Organism: Mycoplasmopsis bovis Hubei-1 (Prokaryotes > Bacteria > Mycoplasmatota > Mycoplasmopsis)
Genes are placed on KEGG's reference pathway by orthology. The organism may not use every step.
Class: Organismal Systems > Digestive system

## Genes
glyA (MMB_0071): glycine hydroxymethyltransferase [K00600; EC 2.1.2.1]
MMB_0618: 5-formyltetrahydrofolate cyclo-ligase [K01934; EC 6.3.3.2]
